EMBL GEMs Draconibacterium orientale FH5: 4 hydroxyphenylacetate catabolism
Organism: Draconibacterium orientale FH5
6 reactions and 2 genes.
The model file names no subsystems; reactions are grouped by the subsystem or pathway that their identifiers have in BiGG, VMH, KEGG or MetaCyc, so a group may be only a fragment of its pathway.

reaction | equation | compartment | EC | gene rule | PMID
3 4 dihydroxyphenylacetate 2 3 dioxygenase | O2 + 3-4-Dihydroxyphenylacetate -> H+ + 2-Hydroxy-5-carboxymethylmuconate-Semialdehyde | cytosol | 1.13.11.15 | - | -
4 carboxy 2 hydroxymuconate 6 semialdehyde dehydrogenase | H2O + Nicotinamide adenine dinucleotide + 2-Hydroxy-5-carboxymethylmuconate-Semialdehyde -> 2 H+ + Nicotinamide adenine dinucleotide - reduced + 5-Carboxymethyl-2-hydroxymuconate | cytosol | 1.2.1.60 | - | -
5 carboxymethyl 2 hydroxymuconate delta isomerase | 5-Carboxymethyl-2-hydroxymuconate -> 5-Carboxy-2-oxohept-3-enedioate | cytosol | 5.3.3.10 | BMW53_RS01115 [WP_038561219_1] | -
5 carboxy 2 oxohept 3 enedioate decarboxylation | H+ + 5-Carboxy-2-oxohept-3-enedioate -> CO2 + 2-Hydroxyhepta-2-4-dienedioate | cytosol | - | BMW53_RS17255 [WP_038555431_1] | -
2hh24dd hydratase | H2O + 2-Hydroxyhepta-2-4-dienedioate -> 4-Hydroxy-2-ketopimelate | cytosol | - | - | -
4h2kpi Lyase | 4-Hydroxy-2-ketopimelate -> Pyruvate + Succinic semialdehyde | cytosol | 4.1.2.52 | - | -

Genes: BMW53_RS01115, BMW53_RS17255